# KEGG_OXYGEN-DEPENDENT_PROTOPORPHYRINOGEN_OXIDASE

Organism: Populus trichocarpa
Source: PlantGSEA

oxygen-dependent protoporphyrinogen oxidase

Genes (3):
- Potri.014G111600
- Potri.002G186300
- Potri.001G333500
